L-lysine degradation via saccharopine pathway in Pseudoalteromonas tunicata D2

Class: Amino-acid degradation. Proteins placed by automatic annotation (unreviewed entries).

Sub-pathway: glutaryl-CoA from L-lysine
Step 6 of 6: dihydrolipoyllysine-residue succinyltransferase (EC 2.3.1.61). Genes: PTD2_19300 (A4CCB3)
  N(6)-[(R)-dihydrolipoyl]-L-lysyl-[protein] + succinyl-CoA = N(6)-[(R)-S(8)-succinyldihydrolipoyl]-L-lysyl-[protein] + CoA [RHEA:15213]
